AGORA2 Dorea formicigenerans ERR1204069: Purine synthesis
Organism: Dorea formicigenerans ERR1204069
11 reactions and 10 genes.

reaction | equation | compartment | EC | gene rule | PMID
ADSL1r: adenylsuccinate lyase | N6-(1,2-Dicarboxyethyl)-AMP <-> AMP + Fumarate | cytosol | 4.3.2.2 | ERR1204069.contigs.RAST.CDS.504 | -
ADSL2r: adenylosuccinate lyase | (S)-2-[5-Amino-1-(5-phospho-D-ribosyl)imidazole-4-carboxamido]succinate <-> 5-Amino-1-(5-Phospho-D-ribosyl)imidazole-4-carboxamide + Fumarate | cytosol | 4.3.2.2 | ERR1204069.contigs.RAST.CDS.504 | -
AICART: Phosphoribosylaminoimidazolecarboxamide Formyltransferase | 10-Formyltetrahydrofolate + 5-Amino-1-(5-Phospho-D-ribosyl)imidazole-4-carboxamide <-> 5-Formamido-1-(5-phospho-D-ribosyl)imidazole-4-carboxamide + 5,6,7,8-Tetrahydrofolate | cytosol | 2.1.2.3 | ERR1204069.contigs.RAST.CDS.970 and ERR1204069.contigs.RAST.CDS.970 | -
IMPC: IMP Cyclohydrolase | H2O + IMP <-> 5-Formamido-1-(5-phospho-D-ribosyl)imidazole-4-carboxamide | cytosol | 2.1.2.3, 3.5.4.10 | ERR1204069.contigs.RAST.CDS.970 and ERR1204069.contigs.RAST.CDS.970 | -
GLUPRT: Glutamine Phosphoribosyldiphosphate Amidotransferase | L-glutamine + H2O + 5-Phospho-alpha-D-ribose 1-diphosphate -> L-glutamate + Diphosphate + 5-Phospho-beta-D-ribosylamine | cytosol | 2.4.2.14 | ERR1204069.contigs.RAST.CDS.503 or ERR1204069.contigs.RAST.CDS.390 | -
PRAGS: phosphoribosylglycinamide synthetase | ATP + Glycine + 5-Phospho-beta-D-ribosylamine -> ADP + N1-(5-Phospho-D-ribosyl)glycinamide + H+ + phosphate | cytosol | 6.3.4.13 | ERR1204069.contigs.RAST.CDS.1023 | -
GARFTi: phosphoribosylglycinamide formyltransferase, irreversible | 10-Formyltetrahydrofolate + N1-(5-Phospho-D-ribosyl)glycinamide -> N2-Formyl-N1-(5-phospho-D-ribosyl)glycinamide + H+ + 5,6,7,8-Tetrahydrofolate | cytosol | 2.1.2.2 | ERR1204069.contigs.RAST.CDS.1022 | -
PRFGS: Phosphoribosylformylglycinamidine Synthase | ATP + N2-Formyl-N1-(5-phospho-D-ribosyl)glycinamide + L-glutamine + H2O -> ADP + 2-(Formamido)-N1-(5-phospho-D-ribosyl)acetamidine + L-glutamate + H+ + phosphate | cytosol | 6.3.5.3 | ERR1204069.contigs.RAST.CDS.2767 and unknown gene and ERR1204069.contigs.RAST.CDS.2767 | -
PRAIS: phosphoribosylaminoimidazole synthase | ATP + 2-(Formamido)-N1-(5-phospho-D-ribosyl)acetamidine -> ADP + 5-amino-1-(5-phospho-D-ribosyl)imidazole + 2 H+ + phosphate | cytosol | 6.3.3.1 | ERR1204069.contigs.RAST.CDS.1021 | -
AIRC4: Phosphoribosylaminoimidazole carboxylase | 5-amino-1-(5-phospho-D-ribosyl)imidazole + ATP + Bicarbonate -> 5-amino-1-(5-phospho-D-ribosyl)imidazole-4-carboxylate + ADP + H+ + phosphate | cytosol | 4.1.1.21 | ERR1204069.contigs.RAST.CDS.1020 and unknown gene | -
PRASCSi: phosphoribosylaminoimidazolesuccinocarboxamide synthase | 5-amino-1-(5-phospho-D-ribosyl)imidazole-4-carboxylate + L-aspartate + ATP -> (S)-2-[5-Amino-1-(5-phospho-D-ribosyl)imidazole-4-carboxamido]succinate + ADP + H+ + phosphate | cytosol | 6.3.2.6 | ERR1204069.contigs.RAST.CDS.1657 | -